Exchange and demand reactions in unclassified Oscillibacter (metagenomic species pangenome msp_0861)
Subsystem of Gut microbiome atlas model msp_0861, a genome-scale metabolic model of unclassified Oscillibacter (metagenomic species pangenome msp_0861). It holds 131 reactions.

Boundary reactions, boundary, both ways: Cl-; Cu2+; Mg; Ca2+; H2O; H2; Fe2+; fe3; L-Alanine; L-Arginine; L-Asparagine; L-Aspartate; L-Cysteine; L-Glutamate; L-Glutamine; L-Histidine; L-Isoleucine; L-Leucine; L-Lysine; L-Methionine; L-Phenylalanine; L-Threonine; L-Tryptophan; L-Tyrosine; L-Valine; Glycine; L-Proline; Mn2+; Co2+; Folate; H+; Zn2+; L-Serine.

Boundary reactions, boundary, closed by default: Sulfate; NH3; O2; H2S; Allantoin; Amylotriose; BIOT; Cytidine; Cytosine; D-Alanine; Deoxyguanosine; Deoxyinosine; Deoxyuridine; GLUM; Glycerol; GSH; Guanine; Homocysteine; L-Inositol; Ornithine; PPi; XAN; (R)-3-Hydroxybutanoate; 5'-Deoxyadenosine; BET; Citrate; Cys-Gly; Glycolaldehyde; Maltohexaose; Methanol; N-Acetyl-D-glucosamine; PM; Putrescine; Spermidine; Taurine; Thiamin; Oxidized glutathione; Adenine; Nicotinamide; 4-Hydroxybenzoate; D-Glutamate; N-Acetyl-D-mannosamine; Siroheme; Menaquinone 7; 2-Demethylmenaquinone 8; Menaquinone 8; Ubiquinone-8; Neu5Ac; Nicotinamide ribonucleotide; 1,2-Diacyl-sn-glycerol dioctadecanoyl; Oxalate; L-Fucose; Arabinan; Amylose; H2O2; Sulfite.

Boundary reactions, boundary, leaves the system: Biomass; Butyrate; D-Lactate; Ethanol; Formate; L-Lactate; Propionate; CO2; Acetate; Succinate; (S,S)-2,3-Butanediol; BDOH; Acetaldehyde; Choline; Acetoacetate; Formaldehyde; Fumarate; Isovaleric acid.

Boundary reactions, boundary, enters the system: Phosphate; D-Glucose; Adenosine; AMP; Deoxyadenosine; D-Ribose; Heme; HYXN; Inosine; LACT; L-Arabinose; Maltose; Niacin; Pyridoxal; Riboflavin; Sucrose; Thymidine; Thyminose; Uracil; Uridine; PAN; D-Fructose; beta D-Galactose; Starch.